Phosphatidylglycerol biosynthesis in Candidatus Blochmanniella pennsylvanica str. BPEN

Class: Phospholipid metabolism. Proteins placed by automatic annotation (unreviewed entries).

Sub-pathway: phosphatidylglycerol from CDP-diacylglycerol
Step 2 of 2: phosphatidylglycerophosphatase (EC 3.1.3.27). Genes: pgpA (BPEN_243, Q493G8)
  a 1,2-diacyl-sn-glycero-3-phospho-(1'-sn-glycero-3'-phosphate) + H2O = a 1,2-diacyl-sn-glycero-3-phospho-(1'-sn-glycerol) + phosphate [RHEA:33751]
